ADP-L-glycero-beta-D-manno-heptose biosynthesis in Helicobacter felis ATCC 49179

Class: Nucleotide-sugar biosynthesis. Proteins placed by automatic annotation (unreviewed entries).

Sub-pathway: ADP-L-glycero-beta-D-manno-heptose from D-glycero-beta-D-manno-heptose 7-phosphate
Step 3 of 4: D-glycero-beta-D-manno-heptose 1-phosphate adenylyltransferase (EC 2.7.7.70); D-glycero-beta-D-manno-heptose-7-phosphate kinase (EC 2.7.1.167). Genes: waaE (Hfelis_10190, E7ACY5)
  D-glycero-beta-D-manno-heptose 1-phosphate + ATP + H(+) = ADP-D-glycero-beta-D-manno-heptose + diphosphate [RHEA:27465]
  D-glycero-beta-D-manno-heptose 7-phosphate + ATP = D-glycero-beta-D-manno-heptose 1,7-bisphosphate + ADP + H(+) [RHEA:27473]
